One subsystem of EMBL GEMs Paraburkholderia sprentiae WSM5005, a genome-scale metabolic model of Paraburkholderia sprentiae WSM5005: 11 reactions and 21 genes.
The model file names no subsystems; reactions are grouped by the subsystem or pathway that their identifiers have in BiGG, VMH, KEGG or MetaCyc, so a group may be only a fragment of its pathway.

- L-Alanine ⇌ D-Alanine in the cytosol. Alanine racemase (EC 5.1.1.1), encoded by WP_027198017.1.
- D-Alanine + FAD + H2O → FADH2 + Ammonium + Pyruvate in the cytosol. D-Amino acid dehydrogenase (EC 1.4.99.1), encoded by WP_027194276.1 or WP_027198415.1.
- 2-Oxoglutarate + L-Alanine ⇌ L-Glutamate + Pyruvate in the cytosol. L-alanine transaminase (EC 2.6.1.2), encoded by WP_027197394.1 or WP_027198574.1 or WP_071336500.1 or WP_071336534.1.
- 2-Oxoglutarate + L-Aspartate ⇌ L-Glutamate + Oxaloacetate in the cytosol. Aspartate transaminase (EC 2.6.1.1), encoded by WP_027194156.1 or WP_027195616.1 or WP_027195805.1 or WP_027196263.1 or WP_027197239.1 or WP_027197464.1 or WP_027198574.1 or WP_027198657.1 or WP_071336500.1.
- L-Alanine + Oxaloacetate ⇌ L-Aspartate + Pyruvate in the cytosol. E L-alanine-alpha-keto acid aminotransferase (EC 2.6.1.12), encoded by WP_027196801.1.
- L-Aspartate + ATP + Ammonium → AMP + L-Asparagine + H+ + Diphosphate in the cytosol. Asparagine synthetase (EC 6.3.1.1), encoded by WP_027194887.1.
- L-Asparagine + H2O → L-Aspartate + Ammonium in the cytosol. L-asparaginase (EC 3.5.1.38), encoded by WP_027194887.1 or WP_027198598.1 or WP_034479954.1.
- L-Aspartate + H2O + O2 → Hydrogen peroxide + Ammonium + Oxaloacetate in the cytosol. L-aspartate oxidase (EC 1.4.3.2), encoded by WP_027198617.1.
- L-Aspartate → Fumarate + Ammonium in the cytosol. L-aspartase (EC 4.3.1.1), encoded by WP_027194886.1.
- 4-Phospho-L-aspartate + H+ + NADPH → L-Aspartate 4-semialdehyde + NADP+ + Phosphate in the cytosol. Aspartate semialdehyde dehydrogenase  irreversible (EC 1.2.1.11), encoded by WP_027195355.1.
- L-Asparagine + H2O → L-Aspartate + Ammonium in the periplasm. L-asparaginase (EC 3.5.1.38), encoded by WP_034479954.1.

Subsystem: Alanine and Aspartate Metabolism